EMBL GEMs Ottowia thiooxydans DSM 14619: Fatty Acid Degradation
Organism: Ottowia thiooxydans DSM 14619
3 reactions and 8 genes.
The model file names no subsystems; reactions are grouped by the subsystem or pathway that their identifiers have in BiGG, VMH, KEGG or MetaCyc, so a group may be only a fragment of its pathway.

- Crotonoyl-CoA + H+ + Nicotinamide adenine dinucleotide - reduced -> Butanoyl-CoA + Nicotinamide adenine dinucleotide in the cytosol. Acyl-CoA dehydrogenase (butanoyl-CoA) (EC 1.3.99.2), encoded by WP_028604416.1 or WP_028604754.1 or WP_051237374.1 or WP_051237375.1.
- H+ + Trans-Hex-2-enoyl-CoA + Nicotinamide adenine dinucleotide - reduced -> Hexanoyl-CoA (n-C6:0CoA) + Nicotinamide adenine dinucleotide in the cytosol. Acyl-CoA dehydrogenase (hexanoyl-CoA) (EC 1.3.1.44), encoded by WP_028604754.1 or WP_051237374.1.
- ATP + Coenzyme A + Tetradecanoate (n-C14:0) -> AMP + Diphosphate + Tetradecanoyl-CoA (n-C14:0CoA) in the cytosol. Fatty acid  CoA ligase  tetradecanoate, encoded by WP_028602995.1 or WP_028603953.1 or WP_028605181.1 or WP_084651518.1.